Organism: Azorhizobium caulinodans ORS 571. Proteins placed by automatic annotation (unreviewed entries).

Member: cytochrome-c oxidase (EC 7.1.1.9). Genes: AZC_2959 (A8IDL5)
  4 Fe(II)-[cytochrome c] + O2 + 8 H(+)(in) = 4 Fe(III)-[cytochrome c] + 2 H2O + 4 H(+)(out) [RHEA:11436]

Pathway: oxidative phosphorylation (energy metabolism) in Azorhizobium caulinodans ORS 571.
